AGORA2 Streptococcus peroris ATCC 700780: Urea cycle
Organism: Streptococcus peroris ATCC 700780
3 reactions and 2 genes.

- L-Glutamate 5-semialdehyde -> 1-Pyrroline-5-carboxylate + H2O + H+ in the cytosol. L-Glutamate 5-Semialdehyde Dehydratase (Spontaneous), no gene assigned. Rhea 28237; KEGG R03314; MetaNetX MNXR99897.
- H+ + Ornithine -> CO2 + Putrescine in the cytosol. Ornithine Decarboxylase (EC 4.1.1.17), encoded by g.3605.peg.1403. Rhea 22967; KEGG R00670; MetaNetX MNXR102209.
- S-Adenosylmethioninamine + Putrescine -> 5-Methylthioadenosine + H+ + Spermidine in the cytosol. Spermidine Synthase (EC 2.5.1.16), encoded by g.3605.peg.427. KEGG R01920; MetaNetX MNXR95860.

Genes: g.3605.peg.1403, g.3605.peg.427